Organism: Fundidesulfovibrio magnetotacticus. Proteins placed by automatic annotation (unreviewed entries).

Sub-pathway: 2-oxobutanoate from pyruvate
Step 1 of 3: (R)-citramalate synthase (EC 2.3.3.21). Genes: cimA (NNJEOMEG_03026, A0A6V8LY50)
  pyruvate + acetyl-CoA + H2O = (3R)-citramalate + CoA + H(+) [RHEA:19045]

Sub-pathway: L-isoleucine from 2-oxobutanoate
Step 1 of 4: acetolactate synthase (EC 2.2.1.6). Genes: ilvB_1 (NNJEOMEG_02409, A0A6V8LPS9), ilvH (NNJEOMEG_02408, A0A6V8LVD9), ilvB_2 (NNJEOMEG_02826, A0A6V8LXJ4)
  2 pyruvate + H(+) = (2S)-2-acetolactate + CO2 [RHEA:25249]
Step 2 of 4: ketol-acid reductoisomerase (NADP(+)) (EC 1.1.1.86); ketol-acid reductoisomerase [NAD(P)(+)] (EC 1.1.1.383). Genes: ilvC (NNJEOMEG_02407, A0A6V8LUC9)
  (2R)-2,3-dihydroxy-3-methylbutanoate + NADP(+) = (2S)-2-acetolactate + NADPH + H(+) [RHEA:22068]
  (2R,3R)-2,3-dihydroxy-3-methylpentanoate + NADP(+) = (S)-2-ethyl-2-hydroxy-3-oxobutanoate + NADPH + H(+) [RHEA:13493]
Step 3 of 4: dihydroxy-acid dehydratase (EC 4.2.1.9). Genes: ilvD (NNJEOMEG_03577, A0A6V8M0D3)
  (2R,3R)-2,3-dihydroxy-3-methylpentanoate = (S)-3-methyl-2-oxopentanoate + H2O [RHEA:27694]
  (2R)-2,3-dihydroxy-3-methylbutanoate = 3-methyl-2-oxobutanoate + H2O [RHEA:24809]
Step 4 of 4: branched-chain-amino-acid transaminase (EC 2.6.1.42). Genes: ilvE_2 (NNJEOMEG_03737, A0A6V8LVU6)
  L-isoleucine + 2-oxoglutarate = (S)-3-methyl-2-oxopentanoate + L-glutamate [RHEA:24801]
  L-valine + 2-oxoglutarate = 3-methyl-2-oxobutanoate + L-glutamate [RHEA:24813]
  L-leucine + 2-oxoglutarate = 4-methyl-2-oxopentanoate + L-glutamate [RHEA:18321]

Pathway: L-isoleucine biosynthesis (amino-acid biosynthesis) in Fundidesulfovibrio magnetotacticus.
